Neu-Laxova syndrome 1
Mus musculus, Rat Genome Database disease ontology annotations

A serine deficiency that is characterized by multiple fatal malformations including ichthyosis, microcephaly, central nervous system abnormalities, limb deformities, intrauterine growth restriction, proptosis, anasarca, and micrognathia, and has material basis in autosomal recessive inheritance of mutation in the PHGDH gene on chromosome 1p12, causing issues producing the amino acid serine.

Identifier: DOID:0080076
Parent terms: is a serine deficiency; is a microcephaly; is a ichthyosis; is a Fetal Growth Retardation; is a Congenital Limb Deformities; is a Multiple Abnormalities
Evidence codes: ISO sequence orthology

Genes annotated directly (2):
- Psat1 (phosphoserine aminotransferase 1): ISO from CTD
- Phgdh (3-phosphoglycerate dehydrogenase): ISO from CTD; ISO from OMIM; ISO from ClinVar PMID:14645240
